# Riboflavin metabolism - Brachybacterium ginsengisoli
KEGG pathway bgg00740
Organism: Brachybacterium ginsengisoli (Prokaryotes > Bacteria > Actinomycetota > Brachybacterium)
Projected from a reference pathway through KEGG orthologs, so not all of it need apply to this organism.
Class: Metabolism > Metabolism of cofactors and vitamins

Riboflavin biosynthesis, plants and bacteria, GTP => riboflavin/FMN/FAD (module M00125, partly present):
(1) GTP => 2,5-Diamino-6-(5-phospho-D-ribosylamino)pyrimidin-4(3H)-one. GTP + 4 H2O <=> Formate + 2,5-Diamino-6-(5-phospho-D-ribosylamino)pyrimidin-4(3H)-one + 2 Orthophosphate (R00425, EC 3.5.4.25). Catalysed by 3,4-dihydroxy 2-butanone 4-phosphate synthase / GTP cyclohydrolase II: CFK41_17445.
(2) 2,5-Diamino-6-(5-phospho-D-ribosylamino)pyrimidin-4(3H)-one => 5-Amino-6-(5'-phosphoribosylamino)uracil. 2,5-Diamino-6-(5-phospho-D-ribosylamino)pyrimidin-4(3H)-one + H2O <=> 5-Amino-6-(5'-phosphoribosylamino)uracil + Ammonia (R03459, EC 3.5.4.26). Catalysed by diaminohydroxyphosphoribosylaminopyrimidine deaminase / 5-amino-6-(5-phosphoribosylamino)uracil reductase: ribD (CFK41_17455).
(3) 5-Amino-6-(5'-phosphoribosylamino)uracil => 5-Amino-6-(5'-phospho-D-ribitylamino)uracil. 5-Amino-6-(5'-phospho-D-ribitylamino)uracil + NADP+ <=> 5-Amino-6-(5'-phosphoribosylamino)uracil + NADPH + H+ (R03458, EC 1.1.1.193). Catalysed by diaminohydroxyphosphoribosylaminopyrimidine deaminase / 5-amino-6-(5-phosphoribosylamino)uracil reductase: ribD.
(4) 5-Amino-6-(5'-phospho-D-ribitylamino)uracil => 5-Amino-6-(1-D-ribitylamino)uracil. Reaction R07280. No gene is listed for this step.
(5) New starting compound: D-Ribulose 5-phosphate => L-3,4-Dihydroxybutan-2-one 4-phosphate. D-Ribulose 5-phosphate <=> L-3,4-Dihydroxybutan-2-one 4-phosphate + Formate (R07281, EC 4.1.99.12). Catalysed by 3,4-dihydroxy 2-butanone 4-phosphate synthase / GTP cyclohydrolase II: CFK41_17445.
(6) 5-Amino-6-(1-D-ribitylamino)uracil + L-3,4-Dihydroxybutan-2-one 4-phosphate => 6,7-Dimethyl-8-(D-ribityl)lumazine. 5-Amino-6-(1-D-ribitylamino)uracil + L-3,4-Dihydroxybutan-2-one 4-phosphate <=> 6,7-Dimethyl-8-(D-ribityl)lumazine + 2 H2O + Orthophosphate (R04457, EC 2.5.1.78). Catalysed by 6,7-dimethyl-8-ribityllumazine synthase: CFK41_17440.
(7) 6,7-Dimethyl-8-(D-ribityl)lumazine => Riboflavin. 2 6,7-Dimethyl-8-(D-ribityl)lumazine <=> Riboflavin + 5-Amino-6-(1-D-ribitylamino)uracil (R00066, EC 2.5.1.9). Catalysed by riboflavin synthase: CFK41_17450.
(8) Riboflavin => FMN. ATP + Riboflavin <=> ADP + FMN (R00549, EC 2.7.1.26). Catalysed by riboflavin kinase / FMN adenylyltransferase: CFK41_11720.
(9) FMN => FAD. ATP + FMN <=> Diphosphate + FAD (R00161, EC 2.7.7.2). Catalysed by riboflavin kinase / FMN adenylyltransferase: CFK41_11720.

Further reactions:
* FMN => Reduced FMN. Reduced FMN + NADP+ <=> FMN + NADPH + H+ (R05706, EC 1.5.1.38). Catalysed by FMN reductase: CFK41_01870.
* Prenol => Dimethylallyl phosphate. Prenol + ATP <=> Dimethylallyl phosphate + ADP (R12897, EC 2.7.1.-). Catalysed by hydroxyethylthiazole kinase: CFK41_02805.
